Gut microbiome atlas model msp_0565: Inositol phosphate metabolism
Organism: unclassified Ruminococcaceae (metagenomic species pangenome msp_0565)
4 reactions.
The model file names no subsystems; reactions are grouped by the subsystem or pathway that their identifiers have in BiGG, VMH, KEGG or MetaCyc, so a group may be only a fragment of its pathway.

1. myo-Inositol 1-phosphate phosphahydrolase, EC 3.1.3.25
   H2O + Inositol 1-phosphate → Phosphate + H+ + L-Inositol  (cytosol)

2. myo-Inositol 4-phosphate phosphahydrolase, EC 3.1.3.25
   H2O + Inositol 4-phosphate → Phosphate + H+ + L-Inositol  (cytosol)

3. 2,4,6/3,5-Pentahydroxycyclohexanone hydro-lyase, EC 4.2.1.44
   2-Inosose → H2O + DKDI  (cytosol)

4. ATP:1-phosphatidyl-1D-myo-inositol-4-phosphate 5-phosphotransferase, EC 2.7.1.68
   ATP + Phosphatidylinositol 4-phosphate → ADP + Phosphatidylinositol-4,5-bisphosphate  (cytosol)